AGORA2 Corynebacterium jeikeium Cj30184 10: Phenylalanine metabolism
Organism: Corynebacterium jeikeium Cj30184 10
9 reactions and 9 genes.

1. 3-deoxy-D-arabino-heptulosonate 7-phosphate synthetase (DDPA), EC 4.1.2.15
   D-Erythrose 4-phosphate + H2O + Phosphoenolpyruvate → 2-Dehydro-3-deoxy-D-arabino-heptonate 7-phosphate + phosphate  (cytosol)
   Genes: unknown gene and JQ45_RS03200 and unknown gene
   MetaNetX MNXR1486

2. 3-dehydroquinate synthase (DHQS), EC 4.2.3.4
   2-Dehydro-3-deoxy-D-arabino-heptonate 7-phosphate → 3-Dehydroquinate + phosphate  (cytosol)
   Genes: JQ45_RS10760
   MetaNetX MNXR1594

3. 3-dehydroquinate dehydratase, irreversible (DHQTi), EC 4.2.1.10
   3-Dehydroquinate → 3-Dehydroshikimate + H2O  (cytosol)
   Genes: JQ45_RS10755
   MetaNetX MNXR55233

4. shikimate dehydrogenase (SHK3Dr), EC 1.1.1.25
   3-Dehydroshikimate + H+ + NADPH ⇌ NADP+ + Shikimate  (cytosol)
   Genes: JQ45_RS10780
   MetaNetX MNXR55917

5. shikimate kinase (SHKK), EC 2.7.1.71
   ATP + Shikimate → ADP + H+ + Shikimate 5-phosphate  (cytosol)
   Genes: JQ45_RS10765
   MetaNetX MNXR4842

6. 3-phosphoshikimate 1-carboxyvinyltransferase (PSCVT), EC 2.5.1.19
   Phosphoenolpyruvate + Shikimate 5-phosphate ⇌ 5-O-(1-Carboxyvinyl)-3-phosphoshikimate + phosphate  (cytosol)
   Genes: JQ45_RS06970
   MetaNetX MNXR4464

7. chorismate synthase (CHORS), EC 4.2.3.5
   5-O-(1-Carboxyvinyl)-3-phosphoshikimate → chorismate + phosphate  (cytosol)
   Genes: JQ45_RS10770
   MetaNetX MNXR1160

8. L-arogenate:2-oxoglutarate aminotransferase (LARGNAT), EC 2.6.1.57
   L-Arogenate + Oxaloacetate ⇌ L-aspartate + Prephenate  (cytosol)
   Genes: JQ45_RS06455
   MetaNetX MNXR8691

9. Phenylalanine Transaminase (PHETA1), EC 2.6.1.1, 2.6.1.42, 2.6.1.5, 2.6.1.57, 2.6.1.58, 2.6.1.9
   2-Oxoglutarate + L-phenylalanine ⇌ L-glutamate + keto-phenylpyruvate  (cytosol)
   Genes: JQ45_RS04280 and JQ45_RS06455
   Rhea 25155; KEGG R00694; MetaNetX MNXR102631

Genes: JQ45_RS10770, JQ45_RS03200, JQ45_RS10760, JQ45_RS10755, JQ45_RS06455, JQ45_RS04280, JQ45_RS06970, JQ45_RS10780, JQ45_RS10765